Organism: Pulveribacter suum. Proteins placed by automatic annotation (unreviewed entries).

Other members. Genes: cobA (C7H73_06980, A0A2P1NK74), cobA (C7H73_08625, A0A2P1NKZ8)

Pathway: siroheme biosynthesis (porphyrin-containing compound metabolism) in Pulveribacter suum.
